Organism: Brassica rapa
Source: MapMan bin assignment (PLAZA 5.0)

Genes assigned to this bin (3):
- BraA01t03423Z
- BraA05t20606Z
- BraA05t21549Z

MapMan bin: Protein homeostasis > ubiquitin-proteasome system > 26S proteasome > 20S core particle > alpha-type components > component alpha type-3
Identifier: 19.2.5.1.1.3
Parent bin: Protein homeostasis > ubiquitin-proteasome system > 26S proteasome > 20S core particle > alpha-type components
